One subsystem of AGORA2 Clostridium hathewayi 12489931, a genome-scale metabolic model of Clostridium hathewayi 12489931, version 2.01: 482 reactions and 275 genes (part 1 of 4).

- 1,2-Diacyl-sn-glycerol (dioctadecanoyl, n-C18:0) [extracellular space] => 1,2-Diacyl-sn-glycerol (dioctadecanoyl, n-C18:0) [cytosol]. 1,2 diacylglycerol transport (extracellular to cytoplasm, n-C18:0), no gene assigned.
- (S)-propane-1,2-diol [extracellular space] <=> (S)-propane-1,2-diol [cytosol]. S-Propane-1,2-diol facilitated transport, no gene assigned.
- 1-hydroxy S-ibuprofen-glucuronide [extracellular space] + proton [extracellular space] => 1-hydroxy S-ibuprofen-glucuronide [cytosol] + proton [cytosol]. Glucuronate transport in via proton symport (in),1-hydroxy S-ibuprofen-glucuronide, no gene assigned.
- 1-hydroxy S-ibuprofen [cytosol] => 1-hydroxy S-ibuprofen [extracellular space]. beta-glucuronidase reaction product export,1-hydroxy S-ibuprofen, no gene assigned.
- 1-OH-midazolam-glucuronide [extracellular space] + proton [extracellular space] => 1-OH-midazolam-glucuronide [cytosol] + proton [cytosol]. Glucuronate transport in via proton symport 1-OH-midazolam-glucuronide, no gene assigned.
- 1-OH-midazolam [cytosol] => 1-OH-midazolam [extracellular space]. beta-glucuronidase reaction product export 1-OH-midazolam, no gene assigned.
- meso-2,6-Diaminoheptanedioate [extracellular space] + proton [extracellular space] <=> meso-2,6-Diaminoheptanedioate [cytosol] + proton [cytosol]. meso-2,6-Diaminoheptanedioate transport via proton symport, reversible, no gene assigned.
- 2-hydroxy-atorvastatin-acyl-glucuronide [extracellular space] + proton [extracellular space] => 2-hydroxy-atorvastatin-acyl-glucuronide [cytosol] + proton [cytosol]. Glucuronate transport in via proton symport 2-hydroxy-atorvastatin-acyl-glucuronide, no gene assigned.
- 2-hydroxy-atorvastatin-acid / ortho-hydroxy-atorvastatin acid [cytosol] => 2-hydroxy-atorvastatin-acid / ortho-hydroxy-atorvastatin acid [extracellular space]. beta-glucuronidase reaction product export 2-hydroxy-atorvastatin-acid / ortho-hydroxy-atorvastatin acid, no gene assigned.
- 2-hydroxy-atorvastatin-lactone-glucuronide [extracellular space] + proton [extracellular space] => 2-hydroxy-atorvastatin-lactone-glucuronide [cytosol] + proton [cytosol]. Glucuronate transport in via proton symport 2-hydroxy-atorvastatin-lactone-glucuronide, no gene assigned.
- 2-hydroxy-atorvastatin-lactone / ortho-hydroxy-atorvastatin lactone [cytosol] => 2-hydroxy-atorvastatin-lactone / ortho-hydroxy-atorvastatin lactone [extracellular space]. beta-glucuronidase reaction product export 2-hydroxy-atorvastatin-lactone / ortho-hydroxy-atorvastatin lactone, no gene assigned.
- 2-hydroxy S-ibuprofen-glucuronide [extracellular space] + proton [extracellular space] => 2-hydroxy S-ibuprofen-glucuronide [cytosol] + proton [cytosol]. Glucuronate transport in via proton symport (in),2-hydroxy S-ibuprofen-glucuronide, no gene assigned.
- 2-hydroxy-S-ibuprofen [cytosol] => 2-hydroxy-S-ibuprofen [extracellular space]. beta-glucuronidase reaction product export,2-hydroxy-S-ibuprofen, no gene assigned.
- 2-Hydroxy Carbamazepine Glucuronide [extracellular space] + proton [extracellular space] => 2-Hydroxy Carbamazepine Glucuronide [cytosol] + proton [cytosol]. Glucuronate transport in via proton symport 2-Hydroxy Carbamazepine Glucuronide, no gene assigned.
- 2-Hydroxycarbamazepine [cytosol] => 2-Hydroxycarbamazepine [extracellular space]. beta-glucuronidase reaction product export 2-Hydroxycarbamazepine, no gene assigned.
- 2-Hydroxymetronidazole Glucuronide [extracellular space] + proton [extracellular space] => 2-Hydroxymetronidazole Glucuronide [cytosol] + proton [cytosol]. Glucuronate transport in via proton symport 2-Hydroxymetronidazole Glucuronide, no gene assigned.
- 2-Hydroxymetronidazole [cytosol] => 2-Hydroxymetronidazole [extracellular space]. beta-glucuronidase reaction product export 2-Hydroxymetronidazole, no gene assigned.
- 3-hydroxy S-ibuprofen-glucuronide [extracellular space] + proton [extracellular space] => 3-hydroxy S-ibuprofen-glucuronide [cytosol] + proton [cytosol]. Glucuronate transport in via proton symport (in),3-hydroxy S-ibuprofen-glucuronide, no gene assigned.
- 3-hydroxy S-ibuprofen [cytosol] => 3-hydroxy S-ibuprofen [extracellular space]. beta-glucuronidase reaction product export,3-hydroxy S-ibuprofen, no gene assigned.
- 3-methoxy-acetaminophen [cytosol] => 3-methoxy-acetaminophen [extracellular space]. beta-glucuronidase reaction product export 3-methoxy-acetaminophen, no gene assigned.
- 3-Hydroxy Carbamazepine Glucuronide [extracellular space] + proton [extracellular space] => 3-Hydroxy Carbamazepine Glucuronide [cytosol] + proton [cytosol]. Glucuronate transport in via proton symport 3-Hydroxy Carbamazepine Glucuronide, no gene assigned.
- 3-Hydroxycarbamazepine [cytosol] => 3-Hydroxycarbamazepine [extracellular space]. beta-glucuronidase reaction product export 3-Hydroxycarbamazepine, no gene assigned.
- 3-Hydroxydesloratadine Glucuronide [extracellular space] + proton [extracellular space] => 3-Hydroxydesloratadine Glucuronide [cytosol] + proton [cytosol]. Glucuronate transport in via proton symport 3-Hydroxydesloratadine Glucuronide, no gene assigned.
- 3-Hydroxydesloratadine [cytosol] => 3-Hydroxydesloratadine [extracellular space]. beta-glucuronidase reaction product export 3-Hydroxydesloratadine, no gene assigned.
- 3-Hydroxy N-Desethylamiodarone Glucuronide (3-Hydroxy_MDEA_Glc) (M15) [extracellular space] + proton [extracellular space] => 3-Hydroxy N-Desethylamiodarone Glucuronide (3-Hydroxy_MDEA_Glc) (M15) [cytosol] + proton [cytosol]. Glucuronate transport in via proton symport 3-Hydroxy N-Desethylamiodarone Glucuronide (3-Hydroxy_MDEA_Glc) (M15), no gene assigned.
- 3-Hydroxy N-Desethylamiodarone (3-Hydroxy_MDEA) (M8) [cytosol] => 3-Hydroxy N-Desethylamiodarone (3-Hydroxy_MDEA) (M8) [extracellular space]. beta-glucuronidase reaction product export 3-Hydroxy N-Desethylamiodarone (3-Hydroxy_MDEA) (M8), no gene assigned.
- 3-Hydroxymorphinan O-Glucuronide [extracellular space] + proton [extracellular space] => 3-Hydroxymorphinan O-Glucuronide [cytosol] + proton [cytosol]. Glucuronate transport in via proton symport 3-Hydroxymorphinan O-Glucuronide, no gene assigned.
- 3-Hydroxymorphinan [cytosol] => 3-Hydroxymorphinan [extracellular space]. beta-glucuronidase reaction product export 3-Hydroxymorphinan, no gene assigned.
- 4-Dehydroxytempol 1-O-Glucuronide [extracellular space] + proton [extracellular space] => 4-Dehydroxytempol 1-O-Glucuronide [cytosol] + proton [cytosol]. Glucuronate transport in via proton symport 4-Dehydroxytempol 1-O-Glucuronide, no gene assigned.
- 4-Dehydroxytempol [cytosol] => 4-Dehydroxytempol [extracellular space]. beta-glucuronidase reaction product export 4-Dehydroxytempol, no gene assigned.
- 4-OH-midazolam-glucuronide [extracellular space] + proton [extracellular space] => 4-OH-midazolam-glucuronide [cytosol] + proton [cytosol]. Glucuronate transport in via proton symport 4-OH-midazolam-glucuronide, no gene assigned.
- 4-OH-midazolam [cytosol] => 4-OH-midazolam [extracellular space]. beta-glucuronidase reaction product export 4-OH-midazolam, no gene assigned.
- 4-Hydroxydiclofenac Glucuronide [extracellular space] + proton [extracellular space] => 4-Hydroxydiclofenac Glucuronide [cytosol] + proton [cytosol]. Glucuronate transport in via proton symport 4-Hydroxydiclofenac Glucuronide, no gene assigned.
- 4-Hydroxydiclofenac [cytosol] => 4-Hydroxydiclofenac [extracellular space]. beta-glucuronidase reaction product export 4-Hydroxydiclofenac, no gene assigned.
- 4-Hydroxybenzyl Ketoprofen Glucuronide [extracellular space] + proton [extracellular space] => 4-Hydroxybenzyl Ketoprofen Glucuronide [cytosol] + proton [cytosol]. Glucuronate transport in via proton symport 4-Hydroxybenzyl Ketoprofen Glucuronide, no gene assigned.
- 4-Hydroxybenzyl Ketoprofen [cytosol] => 4-Hydroxybenzyl Ketoprofen [extracellular space]. beta-glucuronidase reaction product export 4-Hydroxybenzyl Ketoprofen, no gene assigned.
- 4-Hydroxy Levamisole Glucuronide [extracellular space] + proton [extracellular space] => 4-Hydroxy Levamisole Glucuronide [cytosol] + proton [cytosol]. Glucuronate transport in via proton symport 4-Hydroxy Levamisole Glucuronide, no gene assigned.
- 4-Hydroxy Levamisole (M1) [cytosol] => 4-Hydroxy Levamisole (M1) [extracellular space]. beta-glucuronidase reaction product export 4-Hydroxy Levamisole (M1), no gene assigned.
- 4-Hydroxymethamphetamine Glucuronide [extracellular space] + proton [extracellular space] => 4-Hydroxymethamphetamine Glucuronide [cytosol] + proton [cytosol]. Glucuronate transport in via proton symport 4-Hydroxymethamphetamine Glucuronide, no gene assigned.
- 4-Hydroxymethamphetamine [cytosol] => 4-Hydroxymethamphetamine [extracellular space]. beta-glucuronidase reaction product export 4-Hydroxymethamphetamine, no gene assigned.
- 4-Hydroxypropranolol Glucuronide [extracellular space] + proton [extracellular space] => 4-Hydroxypropranolol Glucuronide [cytosol] + proton [cytosol]. Glucuronate transport in via proton symport 4-Hydroxypropranolol Glucuronide, no gene assigned.
- 4-Hydroxypropanolol [cytosol] => 4-Hydroxypropanolol [extracellular space]. beta-glucuronidase reaction product export 4-Hydroxypropanolol, no gene assigned.
- 4-Hydroxy Triazolam Glucuronide [extracellular space] + proton [extracellular space] => 4-Hydroxy Triazolam Glucuronide [cytosol] + proton [cytosol]. Glucuronate transport in via proton symport 4-Hydroxy Triazolam Glucuronide, no gene assigned.
- 4-Hydroxytriazolam [cytosol] => 4-Hydroxytriazolam [extracellular space]. beta-glucuronidase reaction product export 4-Hydroxytriazolam, no gene assigned.
- 4-Hydroxyvoriconazole Glucuronide [extracellular space] + proton [extracellular space] => 4-Hydroxyvoriconazole Glucuronide [cytosol] + proton [cytosol]. Glucuronate transport in via proton symport 4-Hydroxyvoriconazole Glucuronide, no gene assigned.
- 4-Hydroxyvoriconazole [cytosol] => 4-Hydroxyvoriconazole [extracellular space]. beta-glucuronidase reaction product export 4-Hydroxyvoriconazole, no gene assigned.
- 5-Fluorouracil [extracellular space] <=> 5-Fluorouracil [cytosol]. 5-Fluorouracil transport via Faciliated Diffusion, no gene assigned.
- 5-hydroxy-fluvastatin-glucuronide [extracellular space] + proton [extracellular space] => 5-hydroxy-fluvastatin-glucuronide [cytosol] + proton [cytosol]. Glucuronate transport in via proton symport 5-hydroxy-fluvastatin-glucuronide, no gene assigned.
- 5-hydroxy-fluvastatin [cytosol] => 5-hydroxy-fluvastatin [extracellular space]. beta-glucuronidase reaction product export 5-hydroxy-fluvastatin, no gene assigned.
- 5-Hydroxy-Sulfapyridine-O-Glucuronide [extracellular space] + proton [extracellular space] => 5-Hydroxy-Sulfapyridine-O-Glucuronide [cytosol] + proton [cytosol]. Glucuronate transport in via proton symport 5-Hydroxy-Sulfapyridine-O-Glucuronide, no gene assigned.
- 5-Hydroxy-Sulfapyridine [cytosol] => 5-Hydroxy-Sulfapyridine [extracellular space]. beta-glucuronidase reaction product export 5-Hydroxy-Sulfapyridine, no gene assigned.
- 6-beta-OH-gliclazide-glucuronide [extracellular space] + proton [extracellular space] => 6-beta-OH-gliclazide-glucuronide [cytosol] + proton [cytosol]. Glucuronate transport in via proton symport 6-beta-OH-gliclazide-glucuronide, no gene assigned.
- 6-beta-OH-gliclazide [cytosol] => 6-beta-OH-gliclazide [extracellular space]. beta-glucuronidase reaction product export 6-beta-OH-gliclazide, no gene assigned.
- 6-hydroxy-fluvastatin-glucuronide [extracellular space] + proton [extracellular space] => 6-hydroxy-fluvastatin-glucuronide [cytosol] + proton [cytosol]. Glucuronate transport in via proton symport 6-hydroxy-fluvastatin-glucuronide, no gene assigned.
- 6-hydroxy-fluvastatin [cytosol] => 6-hydroxy-fluvastatin [extracellular space]. beta-glucuronidase reaction product export 6-hydroxy-fluvastatin, no gene assigned.
- 7-beta-OH-gliclazide-glucuronide [extracellular space] + proton [extracellular space] => 7-beta-OH-gliclazide-glucuronide [cytosol] + proton [cytosol]. Glucuronate transport in via proton symport (in),7-beta-OH-gliclazide-glucuronide, no gene assigned.
- 7-beta-OH-gliclazide [cytosol] => 7-beta-OH-gliclazide [extracellular space]. beta-glucuronidase reaction product export,7-beta-OH-gliclazide, no gene assigned.
- 7-hydroxy-Efavirenz Glucuronide [extracellular space] + proton [extracellular space] => 7-hydroxy-Efavirenz Glucuronide [cytosol] + proton [cytosol]. Glucuronate transport in via proton symport 7-hydroxy-Efavirenz Glucuronide, no gene assigned.
- 7-hydroxy-Efavirenz [cytosol] => 7-hydroxy-Efavirenz [extracellular space]. beta-glucuronidase reaction product export 7-hydroxy-Efavirenz, no gene assigned.
- 8,14-Dihydroxyefavirenz Glucuronide [extracellular space] + proton [extracellular space] => 8,14-Dihydroxyefavirenz Glucuronide [cytosol] + proton [cytosol]. Glucuronate transport in via proton symport 8 14-Dihydroxyefavirenz Glucuronide, no gene assigned.
- 8,14-Dihydroxyefavirenz [cytosol] => 8,14-Dihydroxyefavirenz [extracellular space]. beta-glucuronidase reaction product export 8 14-Dihydroxyefavirenz, no gene assigned.
- 8-hydroxy-Efavirenz Glucuronide [extracellular space] + proton [extracellular space] => 8-hydroxy-Efavirenz Glucuronide [cytosol] + proton [cytosol]. Glucuronate transport in via proton symport 8-hydroxy-Efavirenz Glucuronide, no gene assigned.
- 8-hydroxy-Efavirenz [cytosol] => 8-hydroxy-Efavirenz [extracellular space]. beta-glucuronidase reaction product export 8-hydroxy-Efavirenz, no gene assigned.
- Acetaldehyde [extracellular space] <=> Acetaldehyde [cytosol]. Acetaldehyde Reversible Transport, no gene assigned.
- N-acetyl-D-glucosamine [extracellular space] + Phosphoenolpyruvate [cytosol] => N-acetyl-D-glucosamine 6-phosphate(2-) [cytosol] + Pyruvate [cytosol]. N-Acetyl-D-glucosamine transport via PEP:Pyr PTS (EC 2.7.1.69), encoded by (g.32467.CDS.4744) and (g.32467.CDS.4744) and (g.32467.CDS.3954).
- Acetaminophen glucuronide [extracellular space] + proton [extracellular space] => Acetaminophen glucuronide [cytosol] + proton [cytosol]. Glucuronate transport in via proton symport Acetaminophen glucuronide, no gene assigned.
- Acetaminophen Glucuronide [extracellular space] + proton [extracellular space] => Acetaminophen Glucuronide [cytosol] + proton [cytosol]. Glucuronate transport in via proton symport Acetaminophen Glucuronide, no gene assigned.
- acetaminophen/ paracetamol [cytosol] => acetaminophen/ paracetamol [extracellular space]. beta-glucuronidase reaction product export Acetaminophen, no gene assigned.
- Acetyl 4-Aminobenzoylglycine Glucuronide [extracellular space] + proton [extracellular space] => Acetyl 4-Aminobenzoylglycine Glucuronide [cytosol] + proton [cytosol]. Glucuronate transport in via proton symport Acetyl 4-Aminobenzoylglycine Glucuronide, no gene assigned.
- Acetyl 4-Aminobenzoylglycine [cytosol] => Acetyl 4-Aminobenzoylglycine [extracellular space]. beta-glucuronidase reaction product export Acetyl 4-Aminobenzoylglycine, no gene assigned.
- Acetate [extracellular space] <=> Acetate [cytosol]. acetate transporter, no gene assigned.
- L-alanyl-L-aspartate [extracellular space] + ATP [cytosol] + Water [cytosol] => ADP [cytosol] + L-alanyl-L-aspartate [cytosol] + proton [cytosol] + hydrogenphosphate [cytosol]. L-alanyl-L-aspartate transport via ABC system, encoded by ((g.32467.CDS.4614 or g.32467.CDS.1472 or g.32467.CDS.4167 or g.32467.CDS.5669 or g.32467.CDS.3761 or g.32467.CDS.5333 or g.32467.CDS.1658 or g.32467.CDS.3300 or g.32467.CDS.6158 or g.32467.CDS.1292)) or ((g.32467.CDS.4918 or g.32467.CDS.5576 or g.32467.CDS.6202 or g.32467.CDS.1318)) or ((g.32467.CDS.5983 or g.32467.CDS.4764 or g.32467.CDS.3427 or g.32467.CDS.5706 or g.32467.CDS.4214 or g.32467.CDS.1352 or g.32467.CDS.6159 or g.32467.CDS.3618 or g.32467.CDS.1641)) or ((g.32467.CDS.1528 or g.32467.CDS.1164)) or ((g.32467.CDS.1642 or g.32467.CDS.6239 or g.32467.CDS.4065 or g.32467.CDS.4802 or g.32467.CDS.1908 or g.32467.CDS.5953 or g.32467.CDS.3145 or g.32467.CDS.1036 or g.32467.CDS.6099)).
- L-alanyl-L-glutamine [extracellular space] + ATP [cytosol] + Water [cytosol] => ADP [cytosol] + L-alanyl-L-glutamine [cytosol] + proton [cytosol] + hydrogenphosphate [cytosol]. L-alanyl-L-glutamine transport via ABC system, encoded by ((g.32467.CDS.3300 or g.32467.CDS.1292 or g.32467.CDS.6158 or g.32467.CDS.5669 or g.32467.CDS.3761 or g.32467.CDS.1658 or g.32467.CDS.5333 or g.32467.CDS.4614 or g.32467.CDS.1472 or g.32467.CDS.4167)) or ((g.32467.CDS.1318 or g.32467.CDS.6202 or g.32467.CDS.5576 or g.32467.CDS.4918)) or ((g.32467.CDS.1352 or g.32467.CDS.4214 or g.32467.CDS.6159 or g.32467.CDS.5706 or g.32467.CDS.3427 or g.32467.CDS.4764 or g.32467.CDS.5983 or g.32467.CDS.1641 or g.32467.CDS.3618)) or ((g.32467.CDS.1528 or g.32467.CDS.1164)) or ((g.32467.CDS.6239 or g.32467.CDS.1642 or g.32467.CDS.1908 or g.32467.CDS.4802 or g.32467.CDS.4065 or g.32467.CDS.1036 or g.32467.CDS.3145 or g.32467.CDS.5953 or g.32467.CDS.6099)).
- L-alanyl-L-glutamate [extracellular space] + ATP [cytosol] + Water [cytosol] => ADP [cytosol] + L-alanyl-L-glutamate [cytosol] + proton [cytosol] + hydrogenphosphate [cytosol]. L-alanyl-L-glutamate transport via ABC system, encoded by ((g.32467.CDS.3300 or g.32467.CDS.1292 or g.32467.CDS.6158 or g.32467.CDS.5669 or g.32467.CDS.3761 or g.32467.CDS.1658 or g.32467.CDS.5333 or g.32467.CDS.4614 or g.32467.CDS.1472 or g.32467.CDS.4167)) or ((g.32467.CDS.6202 or g.32467.CDS.1318 or g.32467.CDS.4918 or g.32467.CDS.5576)) or ((g.32467.CDS.1641 or g.32467.CDS.3618 or g.32467.CDS.4764 or g.32467.CDS.5983 or g.32467.CDS.4214 or g.32467.CDS.1352 or g.32467.CDS.6159 or g.32467.CDS.5706 or g.32467.CDS.3427)) or ((g.32467.CDS.1164 or g.32467.CDS.1528)) or ((g.32467.CDS.1908 or g.32467.CDS.4065 or g.32467.CDS.4802 or g.32467.CDS.6239 or g.32467.CDS.1642 or g.32467.CDS.6099 or g.32467.CDS.5953 or g.32467.CDS.1036 or g.32467.CDS.3145)).
- L-alanylglycine [extracellular space] + ATP [cytosol] + Water [cytosol] => ADP [cytosol] + L-alanylglycine [cytosol] + proton [cytosol] + hydrogenphosphate [cytosol]. L-alanylglycine transport via ABC system, encoded by ((g.32467.CDS.3300 or g.32467.CDS.6158 or g.32467.CDS.1292 or g.32467.CDS.5333 or g.32467.CDS.1658 or g.32467.CDS.5669 or g.32467.CDS.3761 or g.32467.CDS.4167 or g.32467.CDS.1472 or g.32467.CDS.4614)) or ((g.32467.CDS.5576 or g.32467.CDS.4918 or g.32467.CDS.1318 or g.32467.CDS.6202)) or ((g.32467.CDS.6159 or g.32467.CDS.1352 or g.32467.CDS.4214 or g.32467.CDS.3427 or g.32467.CDS.5706 or g.32467.CDS.4764 or g.32467.CDS.5983 or g.32467.CDS.1641 or g.32467.CDS.3618)) or ((g.32467.CDS.1528 or g.32467.CDS.1164)) or ((g.32467.CDS.1908 or g.32467.CDS.4802 or g.32467.CDS.4065 or g.32467.CDS.6239 or g.32467.CDS.1642 or g.32467.CDS.6099 or g.32467.CDS.1036 or g.32467.CDS.3145 or g.32467.CDS.5953)).
- L-alanyl-L-histidine [extracellular space] + ATP [cytosol] + Water [cytosol] => ADP [cytosol] + L-alanyl-L-histidine [cytosol] + proton [cytosol] + hydrogenphosphate [cytosol]. L-alanyl-L-histidine transport via ABC system, encoded by ((g.32467.CDS.1472 or g.32467.CDS.4614 or g.32467.CDS.4167 or g.32467.CDS.3300 or g.32467.CDS.6158 or g.32467.CDS.1292 or g.32467.CDS.5669 or g.32467.CDS.3761 or g.32467.CDS.1658 or g.32467.CDS.5333)) or ((g.32467.CDS.4918 or g.32467.CDS.5576 or g.32467.CDS.6202 or g.32467.CDS.1318)) or ((g.32467.CDS.4764 or g.32467.CDS.5983 or g.32467.CDS.4214 or g.32467.CDS.1352 or g.32467.CDS.6159 or g.32467.CDS.5706 or g.32467.CDS.3427 or g.32467.CDS.1641 or g.32467.CDS.3618)) or ((g.32467.CDS.1528 or g.32467.CDS.1164)) or ((g.32467.CDS.4802 or g.32467.CDS.4065 or g.32467.CDS.1908 or g.32467.CDS.1642 or g.32467.CDS.6239 or g.32467.CDS.6099 or g.32467.CDS.5953 or g.32467.CDS.3145 or g.32467.CDS.1036)).
- L-alanyl-L-leucine [extracellular space] + ATP [cytosol] + Water [cytosol] => ADP [cytosol] + L-alanyl-L-leucine [cytosol] + proton [cytosol] + hydrogenphosphate [cytosol]. L-alanyl-L-leucine transport via ABC system, encoded by ((g.32467.CDS.4167 or g.32467.CDS.4614 or g.32467.CDS.1472 or g.32467.CDS.5333 or g.32467.CDS.1658 or g.32467.CDS.5669 or g.32467.CDS.3761 or g.32467.CDS.3300 or g.32467.CDS.1292 or g.32467.CDS.6158)) or ((g.32467.CDS.5576 or g.32467.CDS.4918 or g.32467.CDS.1318 or g.32467.CDS.6202)) or ((g.32467.CDS.1641 or g.32467.CDS.3618 or g.32467.CDS.6159 or g.32467.CDS.1352 or g.32467.CDS.4214 or g.32467.CDS.5706 or g.32467.CDS.3427 or g.32467.CDS.4764 or g.32467.CDS.5983)) or ((g.32467.CDS.1528 or g.32467.CDS.1164)) or ((g.32467.CDS.6099 or g.32467.CDS.3145 or g.32467.CDS.1036 or g.32467.CDS.5953 or g.32467.CDS.4065 or g.32467.CDS.4802 or g.32467.CDS.1908 or g.32467.CDS.1642 or g.32467.CDS.6239)).
- L-alanyl-L-threonine [extracellular space] + ATP [cytosol] + Water [cytosol] => ADP [cytosol] + L-alanyl-L-threonine [cytosol] + proton [cytosol] + hydrogenphosphate [cytosol]. L-alanyl-L-threonine transport via ABC system, encoded by ((g.32467.CDS.4167 or g.32467.CDS.4614 or g.32467.CDS.1472 or g.32467.CDS.1292 or g.32467.CDS.6158 or g.32467.CDS.3300 or g.32467.CDS.5333 or g.32467.CDS.1658 or g.32467.CDS.3761 or g.32467.CDS.5669)) or ((g.32467.CDS.5576 or g.32467.CDS.4918 or g.32467.CDS.1318 or g.32467.CDS.6202)) or ((g.32467.CDS.1641 or g.32467.CDS.3618 or g.32467.CDS.4764 or g.32467.CDS.5983 or g.32467.CDS.4214 or g.32467.CDS.1352 or g.32467.CDS.6159 or g.32467.CDS.5706 or g.32467.CDS.3427)) or ((g.32467.CDS.1528 or g.32467.CDS.1164)) or ((g.32467.CDS.1642 or g.32467.CDS.6239 or g.32467.CDS.4802 or g.32467.CDS.4065 or g.32467.CDS.1908 or g.32467.CDS.3145 or g.32467.CDS.1036 or g.32467.CDS.5953 or g.32467.CDS.6099)).
- Allantoin [extracellular space] + proton [extracellular space] <=> Allantoin [cytosol] + proton [cytosol]. Allatoin transport in via proton symport, encoded by g.32467.CDS.118.
- 4-Hydroxyalprazolam Glucuronide [extracellular space] + proton [extracellular space] => 4-Hydroxyalprazolam Glucuronide [cytosol] + proton [cytosol]. Glucuronate transport in via proton symport 4-Hydroxyalprazolam Glucuronide, no gene assigned.
- 4-Hydroxyalprazolam [cytosol] => 4-Hydroxyalprazolam [extracellular space]. beta-glucuronidase reaction product export 4-Hydroxyalprazolam, no gene assigned.
- Alpha-Hydroxyalprazolam Glucuronide [extracellular space] + proton [extracellular space] => Alpha-Hydroxyalprazolam Glucuronide [cytosol] + proton [cytosol]. Glucuronate transport in via proton symport Alpha-Hydroxyalprazolam Glucuronide, no gene assigned.
- Alpha-Hydroxyalprazolam [cytosol] => Alpha-Hydroxyalprazolam [extracellular space]. beta-glucuronidase reaction product export Alpha-Hydroxyalprazolam, no gene assigned.
- Desmethylalfentanil Glucuronide (AM14 Glucuronide) [extracellular space] + proton [extracellular space] => Desmethylalfentanil Glucuronide (AM14 Glucuronide) [cytosol] + proton [cytosol]. Glucuronate transport in via proton symport Desmethylalfentanil Glucuronide (AM14 Glucuronide), no gene assigned.
- Desmethylalfentanil (AM14) [cytosol] => Desmethylalfentanil (AM14) [extracellular space]. beta-glucuronidase reaction product export Desmethylalfentanil (AM14), no gene assigned.
- AM1c (cyclosporine) [cytosol] => AM1c (cyclosporine) [extracellular space]. beta-glucuronidase reaction product export AM1c (cyclosporine), no gene assigned.
- AM1c-glucuronide (cyclosporine) [extracellular space] + proton [extracellular space] => AM1c-glucuronide (cyclosporine) [cytosol] + proton [cytosol]. Glucuronate transport in via proton symport AM1c-glucuronide (cyclosporine), no gene assigned.
- N-(4-Hydroxyphenyl)Propanamide Glucuronide (AM5 Glucuronide) [extracellular space] + proton [extracellular space] => N-(4-Hydroxyphenyl)Propanamide Glucuronide (AM5 Glucuronide) [cytosol] + proton [cytosol]. Glucuronate transport in via proton symport N-(4-Hydroxyphenyl)Propanamide Glucuronide (AM5 Glucuronide), no gene assigned.
- N-(4-Hydroxyphenyl)Propanamide (AM5) [cytosol] => N-(4-Hydroxyphenyl)Propanamide (AM5) [extracellular space]. beta-glucuronidase reaction product export N-(4-Hydroxyphenyl)Propanamide (AM5), no gene assigned.
- Desmethylnoralfentanil Glucuronide (AM6 Glucuronide) [extracellular space] + proton [extracellular space] => Desmethylnoralfentanil Glucuronide (AM6 Glucuronide) [cytosol] + proton [cytosol]. Glucuronate transport in via proton symport Desmethylnoralfentanil Glucuronide (AM6 Glucuronide), no gene assigned.
- Desmethylnoralfentanil (AM6) [cytosol] => Desmethylnoralfentanil (AM6) [extracellular space]. beta-glucuronidase reaction product export Desmethylnoralfentanil (AM6), no gene assigned.
- Carboxylamiodarone Glucuronide (M19) [extracellular space] + proton [extracellular space] => Carboxylamiodarone Glucuronide (M19) [cytosol] + proton [cytosol]. Glucuronate transport in via proton symport Carboxylamiodarone Glucuronide (M19), no gene assigned.
- Carboxylamiodarone (M12) [cytosol] => Carboxylamiodarone (M12) [extracellular space]. beta-glucuronidase reaction product export Carboxylamiodarone (M12), no gene assigned.
- Amiodarone Glucuronide (M16) [extracellular space] + proton [extracellular space] => Amiodarone Glucuronide (M16) [cytosol] + proton [cytosol]. Glucuronate transport in via proton symport Amiodarone Glucuronide (M16), no gene assigned.
- Amiodarone [cytosol] => Amiodarone [extracellular space]. beta-glucuronidase reaction product export Amiodarone, no gene assigned.
- Amantadine M6 Glucuronide [extracellular space] + proton [extracellular space] => Amantadine M6 Glucuronide [cytosol] + proton [cytosol]. Glucuronate transport in via proton symport Amantadine M6 Glucuronide, no gene assigned.
- Oxidation Product Of M3 M6 [cytosol] => Oxidation Product Of M3 M6 [extracellular space]. beta-glucuronidase reaction product export Oxidation Product Of M3 M6, no gene assigned.
- 4-Aminobenzoylglycine Glucuronide [extracellular space] + proton [extracellular space] => 4-Aminobenzoylglycine Glucuronide [cytosol] + proton [cytosol]. Glucuronate transport in via proton symport 4-Aminobenzoylglycine Glucuronide, no gene assigned.
- 4-Aminobenzoylglycine [cytosol] => 4-Aminobenzoylglycine [extracellular space]. beta-glucuronidase reaction product export 4-Aminobenzoylglycine, no gene assigned.
- Arbutin [extracellular space] + Phosphoenolpyruvate [cytosol] => Arbutin 6-phosphate [cytosol] + Pyruvate [cytosol]. arbutin transport via PEP:Pyr PTS, encoded by (g.32467.CDS.4691 or g.32467.CDS.980 or g.32467.CDS.2620 or g.32467.CDS.2992 or g.32467.CDS.6205 or g.32467.CDS.4916 or g.32467.CDS.4708 or g.32467.CDS.3008 or g.32467.CDS.681) and (g.32467.CDS.3954) and (g.32467.CDS.2992 or g.32467.CDS.980 or g.32467.CDS.2620 or g.32467.CDS.4691 or g.32467.CDS.681 or g.32467.CDS.3008 or g.32467.CDS.4708 or g.32467.CDS.4916 or g.32467.CDS.6205) and (g.32467.CDS.2620 or g.32467.CDS.980 or g.32467.CDS.4691 or g.32467.CDS.2992 or g.32467.CDS.4916 or g.32467.CDS.6205 or g.32467.CDS.3008 or g.32467.CDS.4708 or g.32467.CDS.681).
- L-arabinose [extracellular space] + ATP [cytosol] + Water [cytosol] => ADP [cytosol] + L-arabinose [cytosol] + proton [cytosol] + hydrogenphosphate [cytosol]. L-arabinose transport via ABC system (EC 3.6.3.17), encoded by ((g.32467.CDS.2902 or g.32467.CDS.4553 or g.32467.CDS.5449 or g.32467.CDS.5771 or g.32467.CDS.4481 or g.32467.CDS.4216 or g.32467.CDS.1652 or g.32467.CDS.5297 or g.32467.CDS.5099 or g.32467.CDS.4961 or g.32467.CDS.1550 or g.32467.CDS.5543 or g.32467.CDS.1100 or g.32467.CDS.5446 or g.32467.CDS.6085) and (g.32467.CDS.1112 or g.32467.CDS.6104 or g.32467.CDS.5327 or g.32467.CDS.2736 or g.32467.CDS.2526 or g.32467.CDS.4900) and (g.32467.CDS.3642 or g.32467.CDS.5486 or g.32467.CDS.5362 or g.32467.CDS.4749 or g.32467.CDS.4359 or g.32467.CDS.2452 or g.32467.CDS.2309 or g.32467.CDS.2225 or g.32467.CDS.4864 or g.32467.CDS.6184)) or ((g.32467.CDS.6197 or g.32467.CDS.2819)) or ((g.32467.CDS.5523) and (g.32467.CDS.5496 or g.32467.CDS.2573)).
- Arsenobetaine [extracellular space] + proton [extracellular space] <=> Arsenobetaine [cytosol] + proton [cytosol]. arsenobetaine transport in via proton symport, encoded by g.32467.CDS.643 or g.32467.CDS.5298.
- atorvastatin-acid [cytosol] => atorvastatin-acid [extracellular space]. beta-glucuronidase reaction product export atorvastatin-acid, no gene assigned.
- atorvastatin-acyl-glucuronide / G2 [extracellular space] + proton [extracellular space] => atorvastatin-acyl-glucuronide / G2 [cytosol] + proton [cytosol]. Glucuronate transport in via proton symport atorvastatin-acyl-glucuronide / G2, no gene assigned.
- atorvastatin-ether-glucuronide -G1 [extracellular space] + proton [extracellular space] => atorvastatin-ether-glucuronide -G1 [cytosol] + proton [cytosol]. Glucuronate transport in via proton symport atorvastatin-ether-glucuronide -G1, no gene assigned.
- atorvastatin-lactone-ether-glucuronide / G3 [extracellular space] + proton [extracellular space] => atorvastatin-lactone-ether-glucuronide / G3 [cytosol] + proton [cytosol]. Glucuronate transport in via proton symport atorvastatin-lactone-ether-glucuronide / G3, no gene assigned.
- atorvastatin-lactone [cytosol] => atorvastatin-lactone [extracellular space]. beta-glucuronidase reaction product export atorvastatin-lactone, no gene assigned.
- Bis-(P-Hydroxy-Phenyl)-Pyridyl-2-Methane Glucuronide [extracellular space] + proton [extracellular space] => Bis-(P-Hydroxy-Phenyl)-Pyridyl-2-Methane Glucuronide [cytosol] + proton [cytosol]. Glucuronate transport in via proton symport Bis-(P-Hydroxy-Phenyl)-Pyridyl-2-Methane Glucuronide, no gene assigned.
- (Bis-(P-Hydroxyphenyl)-Pyridyl-2-Methane [cytosol] => (Bis-(P-Hydroxyphenyl)-Pyridyl-2-Methane [extracellular space]. beta-glucuronidase reaction product export (Bis-(P-Hydroxyphenyl)-Pyridyl-2-Methane, no gene assigned.
- BILR 355 [cytosol] => BILR 355 [extracellular space]. beta-glucuronidase reaction product export BILR 355, no gene assigned.
- BILR M10 [extracellular space] + proton [extracellular space] => BILR M10 [cytosol] + proton [cytosol]. Glucuronate transport in via proton symport BILR M10, no gene assigned.
- BILR M12 [extracellular space] + proton [extracellular space] => BILR M12 [cytosol] + proton [cytosol]. Glucuronate transport in via proton symport BILR M12, no gene assigned.
- BILR M14 [cytosol] => BILR M14 [extracellular space]. beta-glucuronidase reaction product export BILR M14, no gene assigned.
- BILR M15 [extracellular space] + proton [extracellular space] => BILR M15 [cytosol] + proton [cytosol]. Glucuronate transport in via proton symport BILR M15, no gene assigned.

Subsystem: Transport, extracellular